Organism: Caloramator E03, genome GCF_006016075.1 (Clostridia); 6 of 24 orthologous groups of one pathway present.

- BtuR, ATP:corrinoid adenosyltransferase (COG2109; EC 2.5.1.17): FDN13_RS02440 (WP_138978730.1, 171 aa)
- PduO, Cob(II)alamin adenosyltransferase (COG2096; EC 2.5.1.17): FDN13_RS09690 (WP_138980012.1, 318 aa), FDN13_RS12850 (WP_138980759.1, 324 aa)
- CbiB, Cobalamin biosynthesis protein CobD/CbiB (COG1270; EC 6.3.1.10): FDN13_RS02415 (WP_138978726.1, 318 aa)
- CobU, Adenosyl cobinamide kinase/adenosyl cobinamide phosphate guanylyltransferase (COG2087; EC 2.7.7.62;EC 2.7.1.156): FDN13_RS02455 (WP_138978733.1, 180 aa)
- CobS, Cobalamin synthase CobS (adenosylcobinamide-GDP ribazoletransferase) (COG0368; EC 2.7.8.26): FDN13_RS02450 (WP_138978732.1, 247 aa)
- CobT, NaMN:DMB phosphoribosyltransferase (COG2038; EC 2.4.2.21): FDN13_RS02460 (WP_138978734.1, 355 aa)
Not found in this genome: CysG (COG0007), CobF (COG2243), CobJ (COG1010), CobM (COG2875), CobK (COG2099), CobL (COG2241), CobL (COG2242), CobH (COG2082), CobB (COG1797), CobN (COG1429), CobT2 (COG4547), CobQ (COG1492), CobY (COG2266), CbiK (COG4822), SirB (COG2138), CbiG (COG2073), CbiD (COG1903), CbiZ (COG1865)

Pathway or system: Cobalamine/B12 biosynthesis.
